Phospholipid metabolism in Celeribacter halophilus

Class: Lipid metabolism. Proteins placed by automatic annotation (unreviewed entries).

Member: acyl phosphate:glycerol-3-phosphate acyltransferase (EC 2.3.1.275). Genes: plsY (SAMN04488138_11261, A0A1I3UUI4)
  an acyl phosphate + sn-glycerol 3-phosphate = a 1-acyl-sn-glycero-3-phosphate + phosphate [RHEA:34075]
Member: phosphate acyltransferase (EC 2.3.1.274). Genes: plsX (SAMN04488138_108164, A0A1I3TJY3)
  a fatty acyl-[ACP] + phosphate = an acyl phosphate + holo-[ACP] [RHEA:42292]
